Crb1
Organism: Rattus norvegicus (translated from human by orthology)
Evidence: text mining, prediction, high-throughput screens or automatic expansion of pathway diagrams; not curated as such by hand
Identifier: A0A8I5ZKN7

Text-mined or predicted regulation:
1. Transcription factors without a cited paper, each regulates transcription of Crb1: A0A8I5ZMQ8, Esr1, Ets1, Fos, Foxa1, Foxp1, Gata3, Hnf4a, Tfap2c [PAZAR, DoRothEA confidence D]; Foxj2 [HOCOMOCO, ReMap, DoRothEA confidence C]; Pou2f1 [ReMap, DoRothEA confidence D]